Benzoate degradation - Campylobacter hyointestinalis
KEGG pathway chyo00362
Organism: Campylobacter hyointestinalis (Prokaryotes > Bacteria > Campylobacterota > Campylobacter)
Genes are placed on KEGG's reference pathway by orthology. The organism may not use every step.
Class: Metabolism > Xenobiotics biodegradation and metabolism

Reactions:
  2-Hydroxymuconate <=> gamma-Oxalocrotonate (R03966, EC 5.3.2.6). Catalysed by 4-oxalocrotonate tautomerase: CHH_0298, CHH_1513.
  2-Carboxy-2,5-dihydro-5-oxofuran-2-acetate <=> 2-Oxo-2,3-dihydrofuran-5-acetate. 2-Carboxy-2,5-dihydro-5-oxofuran-2-acetate <=> 2-Oxo-2,3-dihydrofuran-5-acetate + CO2 (R03470, EC 4.1.1.44). Catalysed by 4-carboxymuconolactone decarboxylase: CHH_1758.
